Pyridoxal 5'-phosphate biosynthesis in Rhizocola hellebori

Class: Cofactor biosynthesis. Proteins placed by automatic annotation (unreviewed entries).

Member: pyridoxal 5'-phosphate synthase (glutamine hydrolyzing) (EC 4.3.3.6). Genes: pdxS (Rhe02_44140, A0A8J3QAL9)
  aldehydo-D-ribose 5-phosphate + D-glyceraldehyde 3-phosphate + L-glutamine = pyridoxal 5'-phosphate + L-glutamate + phosphate + 3 H2O + H(+) [RHEA:31507]
Member: pyridoxal 5'-phosphate synthase (glutamine hydrolyzing) (EC 4.3.3.6); glutaminase (EC 3.5.1.2). Genes: pdxT (Rhe02_44130, A0A8J3Q9E0)
  aldehydo-D-ribose 5-phosphate + D-glyceraldehyde 3-phosphate + L-glutamine = pyridoxal 5'-phosphate + L-glutamate + phosphate + 3 H2O + H(+) [RHEA:31507]
  L-glutamine + H2O = L-glutamate + NH4(+) [RHEA:15889]
